Valine, leucine and isoleucine degradation in Rhodothermus profundi DSM 22212
Subsystem of EMBL GEMs Rhodothermus profundi DSM 22212, a genome-scale metabolic model of Rhodothermus profundi DSM 22212. It holds 4 reactions and 4 genes.
The model file names no subsystems; reactions are grouped by the subsystem or pathway that their identifiers have in BiGG, VMH, KEGG or MetaCyc, so a group may be only a fragment of its pathway.

reaction | equation | compartment | EC | gene rule | PMID
3-hydroxyacyl-CoA dehydratase (3-hydroxyisobutyryl-CoA) (mitochondria) | H2O + 2-Methylprop-2-enoyl-CoA -> (S)-3-Hydroxyisobutyryl-CoA | cytosol | 4.2.1.17 | - | -
2 Methylprop 2 enoyl CoA  2 Methylbut 2 enoyl CoA | H2O + Trans-2-Methylbut-2-enoyl-CoA <-> (S)-3-Hydroxy-2-methylbutyryl-CoA | cytosol | 4.2.1.17 | WP_072714315.1 or WP_072716490.1 | -
3 hydroxyacyl CoA dehydrogenase  2 Methylacetoacetyl CoA | NAD+ + (S)-3-Hydroxy-2-methylbutyryl-CoA <-> H+ + NADH + 2-Methyl-3-acetoacetyl-CoA | cytosol | 1.1.1.35 | WP_072715807.1 | -
2-Methylacetyl-CoA thiolase | CoA + 2-Methyl-3-acetoacetyl-CoA -> Acetyl-CoA + Propanoyl-CoA | cytosol | 2.3.1.9 | WP_072715806.1 | -

Genes: WP_072714315.1, WP_072716490.1, WP_072715807.1, WP_072715806.1